UMP biosynthesis via salvage pathway in Sulfodiicoccus acidiphilus

Class: Pyrimidine metabolism. Proteins placed by automatic annotation (unreviewed entries).

Sub-pathway: UMP from uracil
Step 1 of 1: uracil phosphoribosyltransferase (EC 2.4.2.9). Genes: upp (HS1genome_0028, A0A348B0D7)
  UMP + diphosphate = 5-phospho-alpha-D-ribose 1-diphosphate + uracil [RHEA:13017]
